Glycerolipid metabolism in Anseranas semipalmata

Class: Lipid metabolism. Proteins placed by automatic annotation (unreviewed entries).

Member: diacylglycerol kinase (ATP) (EC 2.7.1.107). Genes: Dgkh (ANSSEM_R02582, A0A7K9V6C1)
  a 1,2-diacyl-sn-glycerol + ATP = a 1,2-diacyl-sn-glycero-3-phosphate + ADP + H(+) [RHEA:10272]
  1,2-di-(9Z-octadecenoyl)-sn-glycerol + ATP = 1,2-di-(9Z-octadecenoyl)-sn-glycero-3-phosphate + ADP + H(+) [RHEA:40327]
Member: diacylglycerol kinase (ATP) (EC 2.7.1.107). Genes: Dgki (ANSSEM_R13973, A0A7K9V7T2)
  a 1,2-diacyl-sn-glycerol + ATP = a 1,2-diacyl-sn-glycero-3-phosphate + ADP + H(+) [RHEA:10272]
  1,2-di-(9Z-octadecenoyl)-sn-glycerol + ATP = 1,2-di-(9Z-octadecenoyl)-sn-glycero-3-phosphate + ADP + H(+) [RHEA:40327]
  1-octadecanoyl-2-(5Z,8Z,11Z,14Z-eicosatetraenoyl)-sn-glycerol + ATP = 1-octadecanoyl-2-(5Z,8Z,11Z,14Z-eicosatetraenoyl)-sn-glycero-3-phosphate + ADP + H(+) [RHEA:40323]
Member: diacylglycerol kinase (ATP) (EC 2.7.1.107). Genes: Dgkb_1 (ANSSEM_R01551, A0A7K9USI7)
  a 1,2-diacyl-sn-glycerol + ATP = a 1,2-diacyl-sn-glycero-3-phosphate + ADP + H(+) [RHEA:10272]
  1,2-di-(9Z-octadecenoyl)-sn-glycerol + ATP = 1,2-di-(9Z-octadecenoyl)-sn-glycero-3-phosphate + ADP + H(+) [RHEA:40327]
  1-octadecanoyl-2-(5Z,8Z,11Z,14Z-eicosatetraenoyl)-sn-glycerol + ATP = 1-octadecanoyl-2-(5Z,8Z,11Z,14Z-eicosatetraenoyl)-sn-glycero-3-phosphate + ADP + H(+) [RHEA:40323]
  1,2-didecanoyl-sn-glycerol + ATP = 1,2-didecanoyl-sn-glycero-3-phosphate + ADP + H(+) [RHEA:43428]
Member: diacylglycerol kinase (ATP) (EC 2.7.1.107); alkylglycerol kinase (EC 2.7.1.93). Genes: Dgkz (ANSSEM_R10644, A0A7K9VCD2)
  a 1,2-diacyl-sn-glycerol + ATP = a 1,2-diacyl-sn-glycero-3-phosphate + ADP + H(+) [RHEA:10272]
  1,2-di-(9Z-octadecenoyl)-sn-glycerol + ATP = 1,2-di-(9Z-octadecenoyl)-sn-glycero-3-phosphate + ADP + H(+) [RHEA:40327]
  1-octadecanoyl-2-(5Z,8Z,11Z,14Z-eicosatetraenoyl)-sn-glycerol + ATP = 1-octadecanoyl-2-(5Z,8Z,11Z,14Z-eicosatetraenoyl)-sn-glycero-3-phosphate + ADP + H(+) [RHEA:40323]
  1,2-didecanoyl-sn-glycerol + ATP = 1,2-didecanoyl-sn-glycero-3-phosphate + ADP + H(+) [RHEA:43428]
  1-O-alkyl-2-acyl-sn-glycerol + ATP = 1-O-alkyl-2-acyl-sn-glycero-3-phosphate + ADP + H(+) [RHEA:44072]
  1-O-hexadecyl-sn-glycerol + ATP = 1-O-hexadecyl-sn-glycero-3-phosphate + ADP + H(+) [RHEA:41672]
  1-O-hexadecyl-2-acetyl-sn-glycerol + ATP = 1-O-hexadecyl-2-acetyl-sn-glycero-3-phosphate + ADP + H(+) [RHEA:41676]
  a 1-O-alkyl-sn-glycerol + ATP = a 1-O-alkyl-sn-glycero-3-phosphate + ADP + H(+) [RHEA:16937]
  1-O-hexadecyl-2-(5Z,8Z,11Z,14Z-eicosatetraenoyl)-sn-glycerol + ATP = 1-O-hexadecyl-2-(5Z,8Z,11Z,14Z-eicosatetraenoyl)-sn-glycero-3-phosphate + ADP + H(+) [RHEA:40403]
  1-hexadecanoyl-2-(9Z-octadecenoyl)-sn-glycerol + ATP = 1-hexadecanoyl-2-(9Z-octadecenoyl)-sn-glycero-3-phosphate + ADP + H(+) [RHEA:43416]
  1-O-hexadecyl-2-(9Z-octadecenoyl)-sn-glycerol + ATP = 1-O-hexadecyl-2-(9Z-octadecenoyl)-sn-glycero-3-phosphate + ADP + H(+) [RHEA:40407]
  1-hexadecanoyl-2-(5Z,8Z,11Z,14Z-eicosatetraenoyl)-sn-glycerol + ATP = 1-hexadecanoyl-2-(5Z,8Z,11Z,14Z-eicosatetraenoyl)-sn-glycero-3-phosphate + ADP + H(+) [RHEA:40335]
  1,2-di-(5Z,8Z,11Z,14Z)-eicosatetraenoyl-sn-glycerol + ATP = 1,2-di-(5Z,8Z,11Z,14Z)-eicosatetraenoyl-sn-glycero-3-phosphate + ADP + H(+) [RHEA:40351]
  1-eicosanoyl-2-(5Z,8Z,11Z,14Z)-eicosatetraenoyl-sn-glycerol + ATP = 1-eicosanoyl-2-(5Z,8Z,11Z,14Z)-eicosatetraenoyl-sn-glycero-3-phosphate + ADP + H(+) [RHEA:40331]
  1-octadecanoyl-2-(9Z-octadecenoyl)-sn-glycerol + ATP = 1-octadecanoyl-2-(9Z-octadecenoyl)-sn-glycero-3-phosphate + ADP + H(+) [RHEA:43424]
  1-octadecanoyl-2-(4Z,7Z,10Z,13Z,16Z,19Z-docosahexaenoyl)-sn-glycerol + ATP = 1-octadecanoyl-2-(4Z,7Z,10Z,13Z,16Z,19Z-docosahexaenoyl)-sn-glycero-3-phosphate + ADP + H(+) [RHEA:40359]
  1-(9Z-octadecenoyl)-2-hexadecanoyl-sn-glycerol + ATP = 1-(9Z)-octadecenoyl-2-hexadecanoyl-sn-glycero-3-phosphate + ADP + H(+) [RHEA:43420]
  1,2-ditetradecanoyl-sn-glycerol + ATP = 1,2-ditetradecanoyl-sn-glycero-3-phosphate + ADP + H(+) [RHEA:43444]
Member: diacylglycerol kinase (ATP) (EC 2.7.1.107); alkylglycerol kinase (EC 2.7.1.93). Genes: Dgkq (ANSSEM_R02986, A0A7K9UK98)
  a 1,2-diacyl-sn-glycerol + ATP = a 1,2-diacyl-sn-glycero-3-phosphate + ADP + H(+) [RHEA:10272]
  1,2-di-(9Z-octadecenoyl)-sn-glycerol + ATP = 1,2-di-(9Z-octadecenoyl)-sn-glycero-3-phosphate + ADP + H(+) [RHEA:40327]
  1-octadecanoyl-2-(5Z,8Z,11Z,14Z-eicosatetraenoyl)-sn-glycerol + ATP = 1-octadecanoyl-2-(5Z,8Z,11Z,14Z-eicosatetraenoyl)-sn-glycero-3-phosphate + ADP + H(+) [RHEA:40323]
  1-O-alkyl-2-acyl-sn-glycerol + ATP = 1-O-alkyl-2-acyl-sn-glycero-3-phosphate + ADP + H(+) [RHEA:44072]
  a 1-O-alkyl-sn-glycerol + ATP = a 1-O-alkyl-sn-glycero-3-phosphate + ADP + H(+) [RHEA:16937]
  1-O-hexadecyl-2-acetyl-sn-glycerol + ATP = 1-O-hexadecyl-2-acetyl-sn-glycero-3-phosphate + ADP + H(+) [RHEA:41676]
  1-O-hexadecyl-sn-glycerol + ATP = 1-O-hexadecyl-sn-glycero-3-phosphate + ADP + H(+) [RHEA:41672]
Member: diacylglycerol kinase (ATP) (EC 2.7.1.107). Genes: Dgke (ANSSEM_R06496, A0A7K9UMT7)
  a 1,2-diacyl-sn-glycerol + ATP = a 1,2-diacyl-sn-glycero-3-phosphate + ADP + H(+) [RHEA:10272]
  1,2-di-(9Z-octadecenoyl)-sn-glycerol + ATP = 1,2-di-(9Z-octadecenoyl)-sn-glycero-3-phosphate + ADP + H(+) [RHEA:40327]
  1-octadecanoyl-2-(9Z,12Z)-octadecadienoyl-sn-glycerol + ATP = 1-octadecanoyl-2-(9Z,12Z-octadecadienoyl)-sn-glycero-3-phosphate + ADP + H(+) [RHEA:40339]
  1-hexadecanoyl-2-(5Z,8Z,11Z,14Z-eicosatetraenoyl)-sn-glycerol + ATP = 1-hexadecanoyl-2-(5Z,8Z,11Z,14Z-eicosatetraenoyl)-sn-glycero-3-phosphate + ADP + H(+) [RHEA:40335]
  1,2-di-(5Z,8Z,11Z,14Z)-eicosatetraenoyl-sn-glycerol + ATP = 1,2-di-(5Z,8Z,11Z,14Z)-eicosatetraenoyl-sn-glycero-3-phosphate + ADP + H(+) [RHEA:40351]
  1-eicosanoyl-2-(5Z,8Z,11Z,14Z)-eicosatetraenoyl-sn-glycerol + ATP = 1-eicosanoyl-2-(5Z,8Z,11Z,14Z)-eicosatetraenoyl-sn-glycero-3-phosphate + ADP + H(+) [RHEA:40331]
  1,2-di-(9Z,12Z-octadecadienoyl)-sn-glycerol + ATP = 1,2-di-(9Z,12Z-octadecadienoyl)-sn-glycero-3-phosphate + ADP + H(+) [RHEA:40355]
Member: diacylglycerol kinase (ATP) (EC 2.7.1.107). Genes: Dgkd (ANSSEM_R06574, A0A7K9VFR7)
  1,2-di-(9Z-octadecenoyl)-sn-glycerol + ATP = 1,2-di-(9Z-octadecenoyl)-sn-glycero-3-phosphate + ADP + H(+) [RHEA:40327]
  a 1,2-diacyl-sn-glycerol + ATP = a 1,2-diacyl-sn-glycero-3-phosphate + ADP + H(+) [RHEA:10272]
Member: diacylglycerol kinase (ATP) (EC 2.7.1.107); acylglycerol kinase (EC 2.7.1.94); ceramide kinase (EC 2.7.1.138). Genes: Agk (ANSSEM_R13974, A0A7K9V8W6)
  1,2-di-(9Z-octadecenoyl)-sn-glycerol + ATP = 1,2-di-(9Z-octadecenoyl)-sn-glycero-3-phosphate + ADP + H(+) [RHEA:40327]
  a 1,2-diacyl-sn-glycerol + ATP = a 1,2-diacyl-sn-glycero-3-phosphate + ADP + H(+) [RHEA:10272]
  a monoacylglycerol + ATP = a monoacyl-sn-glycero-3-phosphate + ADP + H(+) [RHEA:19293]
  an N-acylsphing-4-enine + ATP = an N-acylsphing-4-enine 1-phosphate + ADP + H(+) [RHEA:17929]
  1-(9Z-octadecenoyl)-sn-glycerol + ATP = 1-(9Z-octadecenoyl)-sn-glycero-3-phosphate + ADP + H(+) [RHEA:41079]
  1-hexadecanoyl-sn-glycerol + ATP = 1-hexadecanoyl-sn-glycero-3-phosphate + ADP + H(+) [RHEA:43308]
  N-(hexanoyl)sphing-4-enine + ATP = N-hexanoylsphing-4-enine 1-phosphate + ADP + H(+) [RHEA:43312]
  2-(5Z,8Z,11Z,14Z-eicosatetraenoyl)-glycerol + ATP = 2-(5Z,8Z,11Z,14Z-eicosatetraenoyl)-sn-glycero-3-phosphate + ADP + H(+) [RHEA:43316]
  a 2-acylglycerol + ATP = a 2-acyl-sn-glycerol 3-phosphate + ADP + H(+) [RHEA:39847]
  a 1-acyl-sn-glycerol + ATP = a 1-acyl-sn-glycero-3-phosphate + ADP + H(+) [RHEA:33747]
  1-(5Z,8Z,11Z,14Z-eicosatetraenoyl)-sn-glycerol + ATP = 1-(5Z,8Z,11Z,14Z-eicosatetraenoyl)-sn-glycero-3-phosphate + ADP + H(+) [RHEA:43328]
